Sterol Biosynthesis in Helcococcus sueciensis DSM 17243
Subsystem of EMBL GEMs Helcococcus sueciensis DSM 17243, a genome-scale metabolic model of Helcococcus sueciensis DSM 17243. It holds 6 reactions and 3 genes.
The model file names no subsystems; reactions are grouped by the subsystem or pathway that their identifiers have in BiGG, VMH, KEGG or MetaCyc, so a group may be only a fragment of its pathway.

reaction | equation | compartment | EC | gene rule | PMID
Mevalonate kinase  atp | ATP + R Mevalonate → ADP + H+ + R 5 Phosphomevalonate | cytosol | 2.7.1.36 | WP_027348545.1 | -
Phosphomevalonate kinase | ATP + R 5 Phosphomevalonate → ADP + R 5 Diphosphomevalonate | cytosol | 2.7.4.2 | WP_027348543.1 | -
Diphosphomevalonate decarboxylase | ATP + R 5 Diphosphomevalonate → ADP + CO2 + Isopentenyl diphosphate + Phosphate | cytosol | 4.1.1.33 | WP_027348544.1 | -
Mevalonate kinase  ctp | CTP + R Mevalonate → CDP + H+ + R 5 Phosphomevalonate | cytosol | 2.7.1.36 | WP_027348545.1 | -
Mevalonate kinase  gtp | GTP + R Mevalonate → GDP + H+ + R 5 Phosphomevalonate | cytosol | 2.7.1.36 | WP_027348545.1 | -
Mevalonate kinase  utp | UTP + R Mevalonate → H+ + UDP + R 5 Phosphomevalonate | cytosol | 2.7.1.36 | WP_027348545.1 | -

Genes: WP_027348544.1, WP_027348545.1, WP_027348543.1